A KEGG organism pathway
Organism: Saccharomyces paradoxus (Eukaryotes > Fungi > Ascomycetes > Saccharomycetes)
The steps and any description are KEGG's general ones. This genome's genes are matched to them by orthology.

[Reactions]
  D-Serine <=> Pyruvate. D-Serine <=> Pyruvate + Ammonia (R00221, EC 4.3.1.18). Catalysed by D-serine ammonia-lyase: SPAR_G00600.
  D-Phenylalanine => N-Acetyl-D-phenylalanine. Acetyl-CoA + D-Phenylalanine <=> CoA + N-Acetyl-D-phenylalanine (R03903, EC 2.3.1.36). Catalysed by D-amino-acid N-acetyltransferase: SPAR_E00090, SPAR_P04350.

[Compounds on the reference map, across all species]
Pyruvate; L-Glutamate; 2-Oxoglutarate; Oxaloacetate; Glycine; L-Alanine; L-Lysine; L-Aspartate; L-Arginine; L-Glutamine; L-Serine; L-Methionine; L-Ornithine; L-Phenylalanine; Acetaldehyde; L-Cysteine; D-Alanine; Putrescine; L-Histidine; L-Proline; Phenylpyruvate; L-Threonine; D-Glutamate; D-Aspartate; 5-Aminopentanoate; 2,5-Dioxopentanoate; D-Ornithine; N-Acetyl-L-glutamate; LL-2,6-Diaminoheptanedioate; meso-2,6-Diaminoheptanedioate; UDP-N-acetylmuramoyl-L-alanyl-D-glutamate; D-Lysine; D-Serine; D-Proline; D-Arginine; D-Cysteine; D-Glutamine; D-Threonine; D-Methionine; D-Alanyl-D-alanine; 5-Amino-2-oxopentanoic acid; Hydroxyproline; 4-Methylthio-2-oxobutanoic acid; Bacitracin; Cadaverine; D-Lombricine; 5-Oxo-D-proline; D-Phenylalanine; N-Phospho-D-lombricine; 6-Amino-2-oxohexanoate; 2-Amino-4-oxopentanoic acid; cis-4-Hydroxy-D-proline; 1-Pyrroline-2-carboxylate; 5-Guanidino-2-oxopentanoate; 5-D-Glutamyl-D-glutamyl-peptide; (2R,4S)-2,4-Diaminopentanoate; O-D-Alanyl-poly(ribitol phosphate); 1-Pyrroline-4-hydroxy-2-carboxylate; D-Alanyl-alanyl-poly(glycerolphosphate); (2R,5S)-2,5-Diaminohexanoate; N-Acetyl-D-phenylalanine; 2-Amino-5-oxohexanoate; Linatine; 2-Oxo-4-hydroxy-5-aminovalerate; Pyrrole-2-carboxylate; D-Histidine; Staphylopine; (2S)-2-Amino-4-{[(1R)-1-carboxy-2-(1H-imidazol-4-yl)ethyl]amino}butanoate; N-Acetyl-D-glutamate

The pathway described above: D-Amino acid metabolism - Saccharomyces paradoxus
KEGG pathway spao00470
Class: Metabolism > Metabolism of other amino acids

[Related pathways]
  Glycolysis / Gluconeogenesis; Citrate cycle (TCA cycle); Alanine, aspartate and glutamate metabolism; Glycine, serine and threonine metabolism; Cysteine and methionine metabolism; Lysine biosynthesis; Lysine degradation; Arginine and proline metabolism; Histidine metabolism; Phenylalanine metabolism; Pyruvate metabolism
